A KEGG organism pathway
Organism: Gottschalkiaceae bacterium SANA (Prokaryotes > Bacteria > other Bacillota > unclassified Gottschalkiaceae)
Derived from the reference map by orthology, which does not show that the pathway is active here.
Only part of this genome's gene assignments is listed here.

Reactions
Enzyme N6-(dihydrolipoyl)lysine => Enzyme N6-(lipoyl)lysine. Enzyme N6-(dihydrolipoyl)lysine + NAD+ <=> Enzyme N6-(lipoyl)lysine + NADH + H+ (R07618, EC 1.8.1.4). Catalysed by dihydrolipoyl dehydrogenase: lpdA_1 (SANA_03240), lpdA_2 (SANA_06130), lpdA_3 (SANA_10410), lpdA_4 (SANA_32140).
(S)-Methylmalonyl-CoA <=> (R)-Methylmalonyl-CoA. (R)-Methylmalonyl-CoA <=> (S)-Methylmalonyl-CoA (R02765, EC 5.1.99.1). Catalysed by methylmalonyl-CoA/ethylmalonyl-CoA epimerase: mce (SANA_24030).
(S)-2-Methylbutanoyl-CoA => 2-Methylbut-2-enoyl-CoA. (S)-2-Methylbutanoyl-CoA + Acceptor <=> 2-Methylbut-2-enoyl-CoA + Reduced acceptor (R03172, EC 1.3.8.1). Catalysed by butyryl-CoA dehydrogenase: SANA_28300.
Acetyl-CoA <=> Acetoacetyl-CoA. 2 Acetyl-CoA <=> CoA + Acetoacetyl-CoA (R00238, EC 2.3.1.9). Catalysed by acetyl-CoA C-acetyltransferase: SANA_29710.
2-Methylpropanoyl-CoA => 2-Methylprop-2-enoyl-CoA. 2-Methylpropanoyl-CoA + Acceptor <=> 2-Methylprop-2-enoyl-CoA + Reduced acceptor (R02661, EC 1.3.8.1). Catalysed by butyryl-CoA dehydrogenase: SANA_28300.

The pathway described above: Valine, leucine and isoleucine degradation - Gottschalkiaceae bacterium SANA
KEGG pathway gbx00280
Class: Metabolism > Amino acid metabolism
